XMP biosynthesis via de novo pathway in Apis cerana cerana

Class: Purine metabolism. Proteins placed by automatic annotation (unreviewed entries).

Sub-pathway: XMP from IMP
Step 1 of 1: IMP dehydrogenase (EC 1.1.1.205). Genes: APICC_05459 (A0A2A3EIS3)
  IMP + NAD(+) + H2O = XMP + NADH + H(+) [RHEA:11708]
